A KEGG organism pathway
Organism: Callorhinchus milii (elephant shark) (Eukaryotes > Animals > other Vertebrates > Cartilaginous fishes)
Projected from a reference pathway through KEGG orthologs, so not all of it need apply to this organism.

[Reactions]
Ammonia => Carbamoyl phosphate. 2 ATP + Ammonia + CO2 + H2O <=> 2 ADP + Orthophosphate + Carbamoyl phosphate (R00149, EC 6.3.4.16). Catalysed by carbamoyl-phosphate synthase (ammonia): cps1 (103182939).
Ammonia => L-Glutamine. ATP + L-Glutamate + Ammonia <=> ADP + Orthophosphate + L-Glutamine (R00253, EC 6.3.1.2). Catalysed by glutamine synthetase: glulb (103184757), 103180406.
L-Glutamate <=> Ammonia. L-Glutamate + NAD+ + H2O <=> 2-Oxoglutarate + Ammonia + NADH + H+ (R00243, EC 1.4.1.3). Catalysed by glutamate dehydrogenase (NAD(P)+): 103182301.
L-Glutamate <=> Ammonia. L-Glutamate + NADP+ + H2O <=> 2-Oxoglutarate + Ammonia + NADPH + H+ (R00248, EC 1.4.1.3). Catalysed by glutamate dehydrogenase (NAD(P)+): 103182301.
CO2 => HCO3-. HCO3- + H+ <=> CO2 + H2O (R10092, EC 4.2.1.1). Catalysed by carbonic anhydrase: ca12 (103187981), ca5a (103176022), ca8 (103180714), 103180998, ca6 (103184251), 103189626, ca7 (103188050); carbonic anhydrase 2: 103184961; carbonic anhydrase 4: ca4a (103180628).

[Compounds on the reference map, across all species]
Oxygen; CO2; Ammonia; L-Glutamate; Formate; L-Glutamine; Nitrite; Carbamoyl phosphate; Hydroxylamine; Nitrate; HCO3-; Formamide; Nitric oxide; Nitrogen; Nitrile; Nitrous oxide; Cyanate; Carbamate; Hydrazine; Nitroalkane

This pathway is Nitrogen metabolism - Callorhinchus milii (elephant shark).
KEGG pathway cmk00910
Class: Metabolism > Energy metabolism

The biological process of the nitrogen cycle is a complex interplay among many microorganisms catalyzing different reactions, where nitrogen is found in various oxidation states ranging from +5 in nitrate to -3 in ammonia. The core nitrogen cycle involves four reduction pathways and two oxidation pathways. Nitrogen fixation is the process of reducing atmospheric molecular nitrogen to ammonia, a biologically useful reduced form incorporated into amino acids and other vital compounds. The ability of fixing atmospheric nitrogen by the nitrogenase enzyme complex is present in restricted prokaryotes (diazotrophs). The other reduction pathways are assimilatory nitrate reduction and dissimilatory nitrate reduction both for conversion to ammonia, and denitrification. Denitrification is a respiration in which nitrate or nitrite is reduced as a terminal electron acceptor under low oxygen or anoxic conditions, producing gaseous nitrogen compounds (N2, NO and N2O) to the atmosphere. The two oxidation pathways are nitrification and anaerobic ammonium oxidation (anammox). Nitrification is the oxidation of ammonia (NH3) with oxygen into nitrite followed by the oxidation of nitrite into nitrate. The first step is performed by ammonia-oxidizing microorganisms (e.g., Nitrosomonas and Nitrosococcus) and the second step by nitrite-oxidizing microorganisms (e.g., Nitrobacter). Anammox is a biochemical process of oxidizing ammonium (NH4+) into dinitrogen gas (N2) using nitrite as an electron acceptor. It occurs in the anammoxosome, a membrane bound compartment inside the cytoplasm, of anammox bacteria (e.g., Planctomycetes).

[Related pathways]
Arginine biosynthesis; Alanine, aspartate and glutamate metabolism; Glyoxylate and dicarboxylate metabolism
